Organism: Histoplasma capsulatum G186AR. Proteins placed by automatic annotation (unreviewed entries).

Other members. Genes: HCBG_03074 (C0NIA2)

Pathway: L-alanine degradation via transaminase pathway (amino-acid degradation) in Histoplasma capsulatum G186AR.
